GDP-alpha-D-mannose biosynthesis in Trichophyton rubrum CBS 118892

Class: Nucleotide-sugar biosynthesis. Proteins placed by automatic annotation (unreviewed entries).

Sub-pathway: alpha-D-mannose 1-phosphate from D-fructose 6-phosphate
Step 1 of 2: mannose-6-phosphate isomerase (EC 5.3.1.8). Genes: TERG_03896 (F2SP97)
  D-mannose 6-phosphate = D-fructose 6-phosphate [RHEA:12356]
Step 2 of 2: phosphomannomutase (EC 5.4.2.8). Genes: TERG_01624 (F2SH40)
  alpha-D-mannose 1-phosphate = D-mannose 6-phosphate [RHEA:11140]
